Ribosome 50S subunit in Staphylococcus aureus sub aureus N315

Genome GCF_000009645.1 (Bacilli); 33 of 33 orthologous groups present.

- RplA, Ribosomal protein L1 (COG0081): SA_RS02910 (WP_001074622.1, 230 aa)
- RplB, Ribosomal protein L2 (COG0090): SA_RS11750 (WP_000985472.1, 277 aa)
- RplC, Ribosomal protein L3 (COG0087): SA_RS11765 (WP_000160212.1, 220 aa)
- RplD, Ribosomal protein L4 (COG0088): SA_RS11760 (WP_000024827.1, 207 aa)
- RplE, Ribosomal protein L5 (COG0094): SA_RS11705 (WP_001080824.1, 179 aa)
- RplF, Ribosomal protein L6P/L9E (COG0097): SA_RS11690 (WP_000091975.1, 178 aa)
- RplI, Ribosomal protein L9 (COG0359): SA_RS00215 (WP_000864305.1, 148 aa)
- RplJ, Ribosomal protein L10 (COG0244): SA_RS02915 (WP_001273085.1, 166 aa)
- RplK, Ribosomal protein L11 (COG0080): SA_RS02905 (WP_001085792.1, 140 aa)
- RplL, Ribosomal protein L7/L12 (COG0222): SA_RS02920 (WP_001273586.1, 122 aa)
- RplM, Ribosomal protein L13 (COG0102): SA_RS11605 (WP_001250038.1, 145 aa)
- RplN, Ribosomal protein L14 (COG0093): SA_RS11715 (WP_000615921.1, 122 aa)
- RplO, Ribosomal protein L15 (COG0200): SA_RS11670 (WP_000766074.1, 146 aa)
- RplP, Ribosomal protein L16/L10AE (COG0197): SA_RS11730 (WP_000926310.1, 144 aa)
- RplQ, Ribosomal protein L17 (COG0203): SA_RS11630 (WP_000542274.1, 122 aa)
- RplR, Ribosomal protein L18 (COG0256): SA_RS11685 (WP_000623881.1, 119 aa)
- RplS, Ribosomal protein L19 (COG0335): SA_RS06140 (WP_000181402.1, 116 aa)
- RplT, Ribosomal protein L20 (COG0292): SA_RS08460 (WP_001138360.1, 118 aa)
- RplU, Ribosomal protein L21 (COG0261): SA_RS08295 (WP_000457386.1, 102 aa)
- RplV, Ribosomal protein L22 (COG0091): SA_RS11740 (WP_000387527.1, 117 aa)
- RplW, Ribosomal protein L23 (COG0089): SA_RS11755 (WP_000388082.1, 91 aa)
- RplX, Ribosomal protein L24 (COG0198): SA_RS11710 (WP_000547687.1, 105 aa)
- RplY, Ribosomal protein L25 (general stress protein Ctc) (COG1825): SA_RS02650 (WP_000157650.1, 217 aa)
- RpmA, Ribosomal protein L27 (COG0211): SA_RS08285 (WP_000916187.1, 94 aa)
- RpmB, Ribosomal protein L28 (COG0227): SA_RS06050 (WP_000517908.1, 62 aa)
- RpmC, Ribosomal protein L29 (COG0255): SA_RS11725 (WP_000644737.1, 69 aa)
- RpmD, Ribosomal protein L30/L7E (COG1841): SA_RS11675 (WP_001096577.1, 59 aa)
- RpmE, Ribosomal protein L31 (COG0254): SA_RS11050 (WP_000808968.1, 84 aa)
- RpmF, Ribosomal protein L32 (COG0333): SA_RS05530 (WP_000290472.1, 57 aa)
- RpmG, Ribosomal protein L33 (COG0267): SA_RS06650 (WP_001265708.1, 49 aa), SA_RS07810 (WP_001265709.1, 49 aa), SA_RS14515 (WP_001788193.1, 47 aa)
- RpmH, Ribosomal protein L34 (COG0230): SA_RS14310 (WP_000240855.1, 45 aa)
- RpmI, Ribosomal protein L35 (COG0291): SA_RS08465 (WP_001125540.1, 66 aa)
- RpmJ, Ribosomal protein L36 (COG0257): SA_RS11650 (WP_000868342.1, 37 aa)
